Organism: Actinidia chinensis
Source: MapMan bin assignment (PLAZA 5.0)

Genes assigned to this bin (2):
- Actinidia36796
- Actinidia08860

MapMan bin: Lipid metabolism > lipid degradation > fatty acid degradation > glyoxylate cycle > malate synthase
Identifier: 5.7.3.6.4
Parent bin: Lipid metabolism > lipid degradation > fatty acid degradation > glyoxylate cycle
